Pathway: Aminoacyl-tRNA biosynthesis - Moraxella nasovis
KEGG pathway mns00970
Organism: Moraxella nasovis (Prokaryotes > Bacteria > other Gammaproteobacteria > Moraxella)
The steps and any description are KEGG's general ones. This genome's genes are matched to them by orthology.
Class: Genetic Information Processing > Translation

## Reactions
* L-Tyrosine => L-Tyrosyl-tRNA(Tyr). ATP + L-Tyrosine + tRNA(Tyr) <=> AMP + Diphosphate + L-Tyrosyl-tRNA(Tyr) (R02918, EC 6.1.1.1). Catalysed by tyrosyl-tRNA synthetase: tyrS (LU293_04730).
* L-Alanine => L-Alanyl-tRNA. ATP + L-Alanine + tRNA(Ala) <=> AMP + Diphosphate + L-Alanyl-tRNA (R03038, EC 6.1.1.7). Catalysed by alanyl-tRNA synthetase: alaS (LU293_01240).
* L-Arginine => L-Arginyl-tRNA(Arg). ATP + L-Arginine + tRNA(Arg) <=> AMP + Diphosphate + L-Arginyl-tRNA(Arg) (R03646, EC 6.1.1.19). Catalysed by arginyl-tRNA synthetase: argS (LU293_07055), argS (LU293_07745).
* L-Asparaginyl-tRNA(Asn) => L-Aspartyl-tRNA(Asn). L-Asparaginyl-tRNA(Asn) + L-Glutamate + Orthophosphate + ADP <=> L-Aspartyl-tRNA(Asn) + L-Glutamine + ATP + H2O (R04212, EC 6.3.5.6). Catalysed by aspartyl-tRNA(Asn)/glutamyl-tRNA(Gln) amidotransferase subunit A: gatA (LU293_03165); aspartyl-tRNA(Asn)/glutamyl-tRNA(Gln) amidotransferase subunit B: gatB (LU293_03185); aspartyl-tRNA(Asn)/glutamyl-tRNA(Gln) amidotransferase subunit C: gatC (LU293_03160).
* L-Cysteine => L-Cysteinyl-tRNA(Cys). ATP + L-Cysteine + tRNA(Cys) <=> AMP + Diphosphate + L-Cysteinyl-tRNA(Cys) (R03650, EC 6.1.1.16). Catalysed by cysteinyl-tRNA synthetase: cysS (LU293_01800).
* L-Glutamine => Glutaminyl-tRNA. ATP + L-Glutamine + tRNA(Gln) <=> AMP + Diphosphate + Glutaminyl-tRNA (R03652, EC 6.1.1.18). Catalysed by glutaminyl-tRNA synthetase: LU293_07840.
* Glutaminyl-tRNA => L-Glutamyl-tRNA(Gln). Glutaminyl-tRNA + L-Glutamate + Orthophosphate + ADP <=> L-Glutamyl-tRNA(Gln) + L-Glutamine + ATP + H2O (R03905, EC 6.3.5.7). Catalysed by aspartyl-tRNA(Asn)/glutamyl-tRNA(Gln) amidotransferase subunit A: gatA; aspartyl-tRNA(Asn)/glutamyl-tRNA(Gln) amidotransferase subunit B: gatB; aspartyl-tRNA(Asn)/glutamyl-tRNA(Gln) amidotransferase subunit C: gatC.
* Glycine => Glycyl-tRNA(Gly). ATP + Glycine + tRNA(Gly) <=> AMP + Diphosphate + Glycyl-tRNA(Gly) (R03654, EC 6.1.1.14). Catalysed by glycyl-tRNA synthetase alpha chain: glyQ (LU293_03820); glycyl-tRNA synthetase beta chain: glyS (LU293_03830).
* L-Histidine => L-Histidyl-tRNA(His). ATP + L-Histidine + tRNA(His) <=> AMP + Diphosphate + L-Histidyl-tRNA(His) (R03655, EC 6.1.1.21). Catalysed by histidyl-tRNA synthetase: hisS (LU293_01175).
* L-Isoleucine => L-Isoleucyl-tRNA(Ile). ATP + L-Isoleucine + tRNA(Ile) <=> AMP + Diphosphate + L-Isoleucyl-tRNA(Ile) (R03656, EC 6.1.1.5). Catalysed by isoleucyl-tRNA synthetase: LU293_07015.
* L-Leucine => L-Leucyl-tRNA. ATP + L-Leucine + tRNA(Leu) <=> AMP + Diphosphate + L-Leucyl-tRNA (R03657, EC 6.1.1.4). Catalysed by leucyl-tRNA synthetase: leuS (LU293_07485).
* L-Lysine => L-Lysyl-tRNA. ATP + L-Lysine + tRNA(Lys) <=> AMP + Diphosphate + L-Lysyl-tRNA (R03658, EC 6.1.1.6). Catalysed by lysyl-tRNA synthetase, class II: lysS (LU293_09085).
* L-Methionine => L-Methionyl-tRNA. ATP + L-Methionine + tRNA(Met) <=> AMP + Diphosphate + L-Methionyl-tRNA (R03659, EC 6.1.1.10). Catalysed by methionyl-tRNA synthetase: metG (LU293_08325).
* L-Methionyl-tRNA + 10-Formyltetrahydrofolate <=> Tetrahydrofolate + N-Formylmethionyl-tRNA (R03940, EC 2.1.2.9). Catalysed by methionyl-tRNA formyltransferase: fmt (LU293_05085).
* L-Phenylalanine => L-Phenylalanyl-tRNA(Phe). ATP + L-Phenylalanine + tRNA(Phe) <=> AMP + Diphosphate + L-Phenylalanyl-tRNA(Phe) (R03660, EC 6.1.1.20). Catalysed by phenylalanyl-tRNA synthetase alpha chain: pheS (LU293_05780); phenylalanyl-tRNA synthetase beta chain: pheT (LU293_05785).
* L-Proline => L-Prolyl-tRNA(Pro). ATP + L-Proline + tRNA(Pro) <=> AMP + Diphosphate + L-Prolyl-tRNA(Pro) (R03661, EC 6.1.1.15). Catalysed by prolyl-tRNA synthetase: LU293_07185.
* L-Serine => L-Seryl-tRNA(Ser). ATP + L-Serine + tRNA(Ser) <=> AMP + Diphosphate + L-Seryl-tRNA(Ser) (R03662, EC 6.1.1.11). Catalysed by seryl-tRNA synthetase: serS (LU293_07150).
* L-Threonine => L-Threonyl-tRNA(Thr). ATP + L-Threonine + tRNA(Thr) <=> AMP + Diphosphate + L-Threonyl-tRNA(Thr) (R03663, EC 6.1.1.3). Catalysed by threonyl-tRNA synthetase: thrS (LU293_02470).
* L-Tryptophan => L-Tryptophanyl-tRNA(Trp). ATP + L-Tryptophan + tRNA(Trp) <=> AMP + Diphosphate + L-Tryptophanyl-tRNA(Trp) (R03664, EC 6.1.1.2). Catalysed by tryptophanyl-tRNA synthetase: trpS (LU293_00515).
* L-Valine => L-Valyl-tRNA(Val). ATP + L-Valine + tRNA(Val) <=> AMP + Diphosphate + L-Valyl-tRNA(Val) (R03665, EC 6.1.1.9). Catalysed by valyl-tRNA synthetase: LU293_01970.
* L-Aspartate => L-Aspartyl-tRNA(Asp). tRNA(Asp) + L-Aspartate + ATP <=> L-Aspartyl-tRNA(Asp) + Diphosphate + AMP (R05577, EC 6.1.1.12). Catalysed by aspartyl-tRNA synthetase: aspS (LU293_00895).
* L-Glutamate => L-Glutamyl-tRNA(Glu). tRNA(Glu) + L-Glutamate + ATP <=> L-Glutamyl-tRNA(Glu) + Diphosphate + AMP (R05578, EC 6.1.1.17). Catalysed by glutamyl-tRNA synthetase: gltX (LU293_05990).
* L-Serine => L-Seryl-tRNA(Sec). ATP + L-Serine + tRNA(Sec) <=> AMP + Diphosphate + L-Seryl-tRNA(Sec) (R08218, EC 6.1.1.11). Catalysed by seryl-tRNA synthetase: serS.

## Other genes on the map
* LU293_02425: tRNA-Ala [K14218]
* LU293_04490: tRNA-Ala [K14218]
* LU293_04920: tRNA-Ala [K14218]
* LU293_05985: tRNA-Ala [K14218]
* LU293_06850: tRNA-Ala [K14218]
* LU293_01780: tRNA-Arg [K14219]
* LU293_03245: tRNA-Arg [K14219]
* LU293_07415: tRNA-Arg [K14219]
* LU293_01255: tRNA-Asn [K14220]
* LU293_07450: tRNA-Asn [K14220]
* LU293_08320: tRNA-Asp [K14221]
* LU293_09210: tRNA-Asp [K14221]
* LU293_09220: tRNA-Asp [K14221]
* LU293_08655: tRNA-Cys [K14222]
* LU293_06675: tRNA-Gln [K14223]
* LU293_06680: tRNA-Gln [K14223]
* LU293_01755: tRNA-Glu [K14224]
* LU293_05980: tRNA-Glu [K14224]
* LU293_03475: tRNA-Gly [K14225]
* LU293_06340: tRNA-Gly [K14225]
* LU293_06535: tRNA-Gly [K14225]
* LU293_07410: tRNA-His [K14226]
* LU293_02430: tRNA-Ile [K14227]
* LU293_04495: tRNA-Ile [K14227]
* LU293_04925: tRNA-Ile [K14227]
* LU293_06845: tRNA-Ile [K14227]
* LU293_01630: tRNA-Leu [K14228]
* LU293_05570: tRNA-Leu [K14228]
* LU293_07895: tRNA-Leu [K14228]
* LU293_08245: tRNA-Leu [K14228]
* LU293_08660: tRNA-Leu [K14228]
* LU293_07455: tRNA-Lys [K14229]
* LU293_07460: tRNA-Lys [K14229]
* LU293_04505: tRNA-Met [K14230]
* LU293_05575: tRNA-Met [K14230]
* LU293_07535: tRNA-Ile [K14230]
* LU293_03565: tRNA-Phe [K14231]
* LU293_02530: tRNA-Pro [K14232]
* LU293_07420: tRNA-Pro [K14232]
* LU293_03250: tRNA-Ser [K14233]
* LU293_03360: tRNA-Ser [K14233]
* LU293_07685: tRNA-Ser [K14233]
* LU293_07690: tRNA-Ser [K14233]
* LU293_06330: tRNA-Thr [K14234]
* LU293_06345: tRNA-Thr [K14234]
* LU293_06360: tRNA-Trp [K14235]
* LU293_06335: tRNA-Tyr [K14236]
* LU293_06890: tRNA-Val [K14237]
* LU293_08315: tRNA-Val [K14237]
* LU293_09205: tRNA-Val [K14237]
* LU293_09215: tRNA-Val [K14237]
